Organism: Phainopepla nitens. Proteins placed by automatic annotation (unreviewed entries).

Sub-pathway: L-glutamate 5-semialdehyde from L-glutamate
Step 2 of 2: glutamate-5-semialdehyde dehydrogenase (EC 1.2.1.41); glutamate 5-kinase (EC 2.7.2.11). Genes: Aldh18a1 (PHANIT_R12285, A0A7L1UND2)
  L-glutamate 5-semialdehyde + phosphate + NADP(+) = L-glutamyl 5-phosphate + NADPH + H(+) [RHEA:19541]
  L-glutamate + ATP = L-glutamyl 5-phosphate + ADP [RHEA:14877]

Sub-pathway: L-glutamate 5-semialdehyde from L-ornithine
Step 1 of 1: ornithine aminotransferase (EC 2.6.1.13). Genes: Oat (PHANIT_R06327, A0A7L1TVW0)
  a 2-oxocarboxylate + L-ornithine = L-glutamate 5-semialdehyde + an L-alpha-amino acid [RHEA:13877]
  L-ornithine + 2-oxoglutarate = L-glutamate 5-semialdehyde + L-glutamate [RHEA:25160]

Sub-pathway: L-proline from L-glutamate 5-semialdehyde
Step 1 of 1: pyrroline-5-carboxylate reductase (EC 1.5.1.2). Genes: Pycr2 (PHANIT_R10289, A0A7L1TYX2), Pycr3 (PHANIT_R11020, A0A7L1UKP2)
  L-proline + NAD(+) = (S)-1-pyrroline-5-carboxylate + NADH + 2 H(+) [RHEA:14105]
  L-proline + NADP(+) = (S)-1-pyrroline-5-carboxylate + NADPH + 2 H(+) [RHEA:14109]

Pathway: L-proline biosynthesis (amino-acid biosynthesis) in Phainopepla nitens.
